One subsystem of 1944635.3 (emmamglass/ProbioticsAndWomensHealth), a genome-scale metabolic model of Sutterella seckii: 8 reactions and 9 genes.
The model file names no subsystems; reactions are grouped by the subsystem or pathway that their identifiers have in BiGG, VMH, KEGG or MetaCyc, so a group may be only a fragment of its pathway.
Identifiers like sutk:FG381_12150 are KEGG genes, often of other species, which seem to stand in for this genome's matching genes.

- L-Lactate <=> D-Lactate in the cytosol. Lactate Racemase (EC 5.1.2.1), encoded by sutk:FG381_12150.
- D-Lactate + 2 Cytochrome c3+ <=> Pyruvate + 2 H+ + 2 Cytochrome c2+ in the cytosol. (R)-Lactate:ferricytochrome-c 2-oxidoreductase (EC 1.1.2.4), encoded by rru:Rru_A0442.
- CoA + Pyruvate <=> Acetyl-CoA + Formate in the cytosol. Pyruvate Formate Lyase (EC 2.3.1.54), encoded by sutk:FG381_11035.
- 2 Cytochrome c3+ + L-Lactate <=> Pyruvate + 2 H+ + 2 Cytochrome c2+ in the cytosol. L-Lactate Dehydrogenase (Ferricytochrome) (EC 1.1.2.3), encoded by spiu:SPICUR_03650.
- H2O + ATP + Pyruvate => Phosphate + AMP + Phosphoenolpyruvate + 3 H+ in the cytosol. ATP:pyruvate, water phosphotransferase (EC 2.7.9.2), encoded by sutk:FG381_11745.
- NADP + L-Malate <=> NADPH + CO2 + Pyruvate in the cytosol. Malate Dehydrogenase (Oxaloacetate Decarboxylating) (Nadp+) (EC 1.1.1.40), encoded by sutk:FG381_07010.
- (R)-S-Lactoylglutathione + H2O <=> GSH + H+ + D-Lactate in the cytosol. Glyoxalase Ii (EC 3.1.2.6), encoded by fma:FMG_0301 or ttk:TST_0416.
- Acetylphosphate + H2O => Phosphate + Acetate + H+ in the cytosol. Acylphosphatase (EC 3.6.1.7), encoded by pecq:AD017_30410.

Subsystem: Pyruvate metabolism